# Cell cycle organisation > cell cycle control > cyclin-dependent regulation > cyclin-dependent protein kinase complex > catalytic component CDKD

Organism: Aegilops tauschii
Source: MapMan bin assignment (PLAZA 5.0)

Genes assigned to this bin (1):
- AET1Gv20597000

Identifier: 13.1.1.2.4
Parent bin: Cell cycle organisation > cell cycle control > cyclin-dependent regulation > cyclin-dependent protein kinase complex
